# Nitrogen metabolism - Mycobacterium ulcerans
KEGG pathway mul00910
Organism: Mycobacterium ulcerans (Prokaryotes > Bacteria > Actinomycetota > Mycobacterium)
The steps and any description are KEGG's general ones. This genome's genes are matched to them by orthology.
Class: Metabolism > Energy metabolism

The biological process of the nitrogen cycle is a complex interplay among many microorganisms catalyzing different reactions, where nitrogen is found in various oxidation states ranging from +5 in nitrate to -3 in ammonia. The core nitrogen cycle involves four reduction pathways and two oxidation pathways. Nitrogen fixation is the process of reducing atmospheric molecular nitrogen to ammonia, a biologically useful reduced form incorporated into amino acids and other vital compounds. The ability of fixing atmospheric nitrogen by the nitrogenase enzyme complex is present in restricted prokaryotes (diazotrophs). The other reduction pathways are assimilatory nitrate reduction and dissimilatory nitrate reduction both for conversion to ammonia, and denitrification. Denitrification is a respiration in which nitrate or nitrite is reduced as a terminal electron acceptor under low oxygen or anoxic conditions, producing gaseous nitrogen compounds (N2, NO and N2O) to the atmosphere. The two oxidation pathways are nitrification and anaerobic ammonium oxidation (anammox). Nitrification is the oxidation of ammonia (NH3) with oxygen into nitrite followed by the oxidation of nitrite into nitrate. The first step is performed by ammonia-oxidizing microorganisms (e.g., Nitrosomonas and Nitrosococcus) and the second step by nitrite-oxidizing microorganisms (e.g., Nitrobacter). Anammox is a biochemical process of oxidizing ammonium (NH4+) into dinitrogen gas (N2) using nitrite as an electron acceptor. It occurs in the anammoxosome, a membrane bound compartment inside the cytoplasm, of anammox bacteria (e.g., Planctomycetes).

Reactions
Nitrite => Ammonia. Ammonia + 3 NAD+ + 2 H2O <=> Nitrite + 3 NADH + 3 H+ (R00787, EC 1.7.1.15). Catalysed by nitrite reductase (NADH) small subunit: nirD (MUL_1180).
Ammonia => L-Glutamine. ATP + L-Glutamate + Ammonia <=> ADP + Orthophosphate + L-Glutamine (R00253, EC 6.3.1.2). Catalysed by glutamine synthetase: glnA2 (MUL_1335), glnA1 (MUL_1340), MUL_2782.
L-Glutamate <=> Ammonia. L-Glutamate + NADP+ + H2O <=> 2-Oxoglutarate + Ammonia + NADPH + H+ (R00248, EC 1.4.1.13). Catalysed by glutamate synthase (NADPH) large chain: gltB (MUL_5037); glutamate synthase (NADPH) small chain: gltD (MUL_5036).
L-Glutamine => L-Glutamate. 2 L-Glutamate + NADP+ <=> L-Glutamine + 2-Oxoglutarate + NADPH + H+ (R00114, EC 1.4.1.13). Catalysed by glutamate synthase (NADPH) large chain: gltB; glutamate synthase (NADPH) small chain: gltD.
CO2 => HCO3-. HCO3- + H+ <=> CO2 + H2O (R10092, EC 4.2.1.1). Catalysed by carbonic anhydrase: MUL_4164, MUL_3998, sulP_1 (MUL_0666).
HCO3- + Cyanate => Carbamate. Cyanate + H+ + HCO3- <=> CO2 + Carbamate (R03546, EC 4.2.1.104). Catalysed by cyanate lyase: cynS (MUL_0711).
2-Nitropropane => Nitrite. Ethylnitronate + Oxygen + Reduced FMN <=> Acetaldehyde + Nitrite + FMN + H2O (R00025, EC 1.13.12.16). Catalysed by nitronate monooxygenase: MUL_1961, MUL_2153.

Other genes on the map
narK3 (MUL_3265): integral membrane nitrite extrusion protein NarK3 [K02575]
narU (MUL_1189): integral membrane nitrite extrusion protein NarU [K02575]
narK3_3 (MUL_0927): nitrite extrusion protein, NarK3_3 [K02575]

Compounds on the reference map, across all species
Oxygen; CO2; Ammonia; L-Glutamate; Formate; L-Glutamine; Nitrite; Carbamoyl phosphate; Hydroxylamine; Nitrate; HCO3-; Formamide; Nitric oxide; Nitrogen; Nitrile; Nitrous oxide; Cyanate; Carbamate; Hydrazine; Nitroalkane

Related pathways
Arginine biosynthesis; Alanine, aspartate and glutamate metabolism; Cyanoamino acid metabolism; Glyoxylate and dicarboxylate metabolism; Methane metabolism
